Organism: Streptomyces wuyuanensis. Proteins placed by automatic annotation (unreviewed entries).

Member: 6-carboxytetrahydropterin synthase (EC 4.1.2.50). Genes: SAMN05444921_106143 (A0A1G9S346), SAMN05444921_13438 (A0A1H0DK92)
  7,8-dihydroneopterin 3'-triphosphate + H2O = 6-carboxy-5,6,7,8-tetrahydropterin + triphosphate + acetaldehyde + 2 H(+) [RHEA:27966]
Member: 7-cyano-7-deazaguanine synthase (EC 6.3.4.20). Genes: queC (SAMN05444921_13436, A0A1H0DJU6)
  7-carboxy-7-carbaguanine + NH4(+) + 2 ATP = 7-cyano-7-carbaguanine + 2 AMP + 2 diphosphate + 2 H(+) [RHEA:27982]

Pathway: 7-cyano-7-deazaguanine biosynthesis (purine metabolism) in Streptomyces wuyuanensis.
